# Amino sugar and nucleotide sugar metabolism - Corynebacterium pseudopelargi
KEGG pathway cpso00520
Organism: Corynebacterium pseudopelargi (Prokaryotes > Bacteria > Actinomycetota > Corynebacterium)
The steps and any description are KEGG's general ones. This genome's genes are matched to them by orthology.
Class: Metabolism > Glycan biosynthesis and metabolism

UDP-MurNAc biosynthesis, Fru-6P => UDP-MurNAc (module M00995, complete in this genome)
(1) D-Fructose 6-phosphate => D-Glucosamine 6-phosphate. L-Glutamine + D-Fructose 6-phosphate <=> L-Glutamate + D-Glucosamine 6-phosphate (R00768, EC 2.6.1.16). Catalysed by glutamine---fructose-6-phosphate transaminase (isomerizing): glmS1 (CPPEL_03430).
(2) D-Glucosamine 6-phosphate <=> alpha-D-Glucosamine 1-phosphate. alpha-D-Glucosamine 1-phosphate <=> D-Glucosamine 6-phosphate (R02060, EC 5.4.2.10). Catalysed by phosphoglucosamine mutase: glmM (CPPEL_09185).
(3) alpha-D-Glucosamine 1-phosphate => N-Acetyl-alpha-D-glucosamine 1-phosphate. Acetyl-CoA + alpha-D-Glucosamine 1-phosphate <=> CoA + N-Acetyl-alpha-D-glucosamine 1-phosphate (R05332, EC 2.3.1.157). Catalysed by bifunctional UDP-N-acetylglucosamine pyrophosphorylase / glucosamine-1-phosphate N-acetyltransferase: glmU (CPPEL_07590).
(4) N-Acetyl-alpha-D-glucosamine 1-phosphate => UDP-N-acetyl-alpha-D-glucosamine. UTP + N-Acetyl-alpha-D-glucosamine 1-phosphate <=> Diphosphate + UDP-N-acetyl-alpha-D-glucosamine (R00416, EC 2.7.7.23). Catalysed by bifunctional UDP-N-acetylglucosamine pyrophosphorylase / glucosamine-1-phosphate N-acetyltransferase: glmU.
(5) UDP-N-acetyl-alpha-D-glucosamine => UDP-N-acetyl-3-(1-carboxyvinyl)-D-glucosamine. Phosphoenolpyruvate + UDP-N-acetyl-alpha-D-glucosamine <=> UDP-N-acetyl-3-(1-carboxyvinyl)-D-glucosamine + Orthophosphate (R00660, EC 2.5.1.7). Catalysed by UDP-N-acetylglucosamine 1-carboxyvinyltransferase: murA (CPPEL_02175).
(6) UDP-N-acetyl-3-(1-carboxyvinyl)-D-glucosamine => UDP-N-acetylmuramate. UDP-N-acetylmuramate + NAD+ <=> UDP-N-acetyl-3-(1-carboxyvinyl)-D-glucosamine + NADH + H+ (R03191, EC 1.3.1.98). Catalysed by UDP-N-acetylmuramate dehydrogenase: murB (CPPEL_10190). Alternatively: UDP-N-acetylmuramate + NADP+ <=> UDP-N-acetyl-3-(1-carboxyvinyl)-D-glucosamine + NADPH + H+ (R03192, EC 1.3.1.98). Catalysed by UDP-N-acetylmuramate dehydrogenase: murB.

UDP-Glc biosynthesis, Glc => UDP-Glc (module M00549, complete in this genome)
(1) alpha-D-Glucose => alpha-D-Glucose 6-phosphate. ATP + alpha-D-Glucose <=> ADP + alpha-D-Glucose 6-phosphate (R01786, EC 2.7.1.2). Catalysed by glucokinase: mak2 (CPPEL_09430), glkA (CPPEL_03885). Alternatively: Polyphosphate + alpha-D-Glucose <=> Polyphosphate + alpha-D-Glucose 6-phosphate (R02189, EC 2.7.1.63). Catalysed by polyphosphate glucokinase: ppgK (CPPEL_05000).
(2) alpha-D-Glucose 6-phosphate <=> D-Glucose 1-phosphate. D-Glucose 1-phosphate <=> alpha-D-Glucose 6-phosphate (R00959, EC 5.4.2.2). Catalysed by phosphoglucomutase: pgm (CPPEL_02215).
(3) D-Glucose 1-phosphate <=> UDP-glucose. UTP + D-Glucose 1-phosphate <=> Diphosphate + UDP-glucose (R00289, EC 2.7.7.9). Catalysed by UTP--glucose-1-phosphate uridylyltransferase: gtaB (CPPEL_07795).

GDP-Man biosynthesis, Fru-6P => GDP-Man (module M01000, complete in this genome)
(1) D-Fructose 6-phosphate <=> D-Mannose 6-phosphate. D-Mannose 6-phosphate <=> D-Fructose 6-phosphate (R00772, EC 5.3.1.8). Catalysed by mannose-6-phosphate isomerase: manA (CPPEL_08625).
(2) D-Mannose 6-phosphate <=> D-Mannose 1-phosphate (R01818, EC 5.4.2.8). Catalysed by phosphomannomutase: algC (CPPEL_08635), CPPEL_08815.
(3) D-Mannose 1-phosphate <=> GDP-mannose. GTP + D-Mannose 1-phosphate <=> Diphosphate + GDP-mannose (R00885, EC 2.7.7.13). Catalysed by mannose-1-phosphate guanylyltransferase: hddC (CPPEL_08655).

UDP-Gal biosynthesis, Gal => UDP-Gal (module M00554, complete in this genome)
(1) alpha-D-Galactose => alpha-D-Galactose 1-phosphate. ATP + alpha-D-Galactose <=> ADP + alpha-D-Galactose 1-phosphate (R01092, EC 2.7.1.6). Catalysed by galactokinase: CPPEL_03635, galK (CPPEL_07040).
(2) alpha-D-Galactose 1-phosphate <=> UDP-alpha-D-galactose. UDP-glucose + alpha-D-Galactose 1-phosphate <=> D-Glucose 1-phosphate + UDP-alpha-D-galactose (R00955, EC 2.7.7.12). Catalysed by UDPglucose--hexose-1-phosphate uridylyltransferase: galT (CPPEL_07045).

UDP-Galf biosynthesis, UDP-Glc => UDP-Galf (module M01004, complete in this genome)
(1) UDP-glucose <=> UDP-alpha-D-galactose (R00291, EC 5.1.3.2). Catalysed by UDP-glucose 4-epimerase: galE (CPPEL_04955).
(2) UDP-alpha-D-galactose <=> UDP-alpha-D-galactofuranose (R00505, EC 5.4.99.9). Catalysed by UDP-galactopyranose mutase: glf (CPPEL_00820).

Further reactions
  UDP-glucose => UDP-glucuronate. UDP-glucose + H2O + 2 NAD+ <=> UDP-glucuronate + 2 NADH + 2 H+ (R00286, EC 1.1.1.22). Catalysed by UDPglucose 6-dehydrogenase: tuaD (CPPEL_01065).
  D-Glucosamine 6-phosphate => D-Fructose 6-phosphate. D-Glucosamine 6-phosphate + H2O <=> D-Fructose 6-phosphate + Ammonia (R00765, EC 3.5.99.6). Catalysed by glucosamine-6-phosphate deaminase: nagB (CPPEL_09415).
  N-Acetyl-D-mannosamine 6-phosphate <=> N-Acetyl-D-glucosamine 6-phosphate. N-Acetyl-D-glucosamine 6-phosphate <=> N-Acetyl-D-mannosamine 6-phosphate (R02087, EC 5.1.3.9). Catalysed by N-acylglucosamine-6-phosphate 2-epimerase: nanE (CPPEL_09425).
  N-Acetyl-D-glucosamine 6-phosphate => D-Glucosamine 6-phosphate. N-Acetyl-D-glucosamine 6-phosphate + H2O <=> D-Glucosamine 6-phosphate + Acetate (R02059, EC 3.5.1.25). Catalysed by N-acetylglucosamine-6-phosphate deacetylase: nagA1 (CPPEL_03435), nagA2 (CPPEL_09420).
  N-Acetyl-D-glucosamine => N-Acetyl-D-glucosamine 6-phosphate. Protein N(pi)-phospho-L-histidine + N-Acetyl-D-glucosamine <=> Protein histidine + N-Acetyl-D-glucosamine 6-phosphate (R05199, EC 2.7.1.193). Catalysed by N-acetylglucosamine PTS system EIICBA or EIICB component: ptsG (CPPEL_01570).
  alpha-D-Glucose 6-phosphate <=> beta-D-Fructose 6-phosphate (R02740, EC 5.3.1.9). Catalysed by glucose-6-phosphate isomerase: pgi (CPPEL_07930).
  alpha-D-Glucose 6-phosphate <=> D-Fructose 6-phosphate (R13199, EC 5.3.1.9). Catalysed by glucose-6-phosphate isomerase: pgi.
  D-Glucose 1-phosphate <=> ADP-glucose. ATP + D-Glucose 1-phosphate <=> Diphosphate + ADP-glucose (R00948, EC 2.7.7.27). Catalysed by glucose-1-phosphate adenylyltransferase: glgC (CPPEL_07165).
  UDP-L-arabinose <=> UDP-L-arabinofuranose (R09009, EC 5.4.99.9). Catalysed by UDP-galactopyranose mutase: glf.

Other genes on the map
  wbpA (CPPEL_00440): UDP-N-acetyl-D-glucosamine 6-dehydrogenase [K13015; EC 1.1.1.136]
  capD (CPPEL_00435): UDP-glucose 4-epimerase [K15894; EC 4.2.1.115]

Modules complete in this genome
  UDP-Glc biosynthesis, Glc => UDP-Glc (M00549)
  UDP-Gal biosynthesis, Gal => UDP-Gal (M00554)
  UDP-GlcNAc biosynthesis, prokaryotes, Fru-6P => UDP-GlcNAc (M00909)
  UDP-MurNAc biosynthesis, Fru-6P => UDP-MurNAc (M00995)
  UDP-Galf biosynthesis, UDP-Glc => UDP-Galf (M01004)
  GDP-Man biosynthesis, Fru-6P => GDP-Man (M01000)
